A KEGG organism pathway
Organism: Tessaracoccus aquimaris (Prokaryotes > Bacteria > Actinomycetota > Tessaracoccus)
The steps and any description are KEGG's general ones. This genome's genes are matched to them by orthology.

Reaction sequence 1:
Step 1: Propanoyl-CoA => (S)-Methylmalonyl-CoA. ATP + Propanoyl-CoA + HCO3- <=> ADP + Orthophosphate + (S)-Methylmalonyl-CoA (R01859, EC 6.4.1.3). Catalysed by acetyl-CoA/propionyl-CoA/long-chain acyl-CoA carboxylase, biotin carboxylase, biotin carboxyl carrier protein: BW730_09505; propionyl-CoA/long-chain acyl-CoA carboxylase carboxyl transferase subunit: BW730_09465.
Step 2: (S)-Methylmalonyl-CoA <=> (R)-Methylmalonyl-CoA. (R)-Methylmalonyl-CoA <=> (S)-Methylmalonyl-CoA (R02765, EC 5.1.99.1). Catalysed by methylmalonyl-CoA/ethylmalonyl-CoA epimerase: BW730_06545.
Step 3: (R)-Methylmalonyl-CoA <=> Succinyl-CoA (R00833, EC 5.4.99.2). Catalysed by methylmalonyl-CoA mutase: BW730_16970, BW730_16975.

Further reactions:
  Propanoyl-CoA <=> Propenoyl-CoA. Propanoyl-CoA + Oxygen <=> Propenoyl-CoA + Hydrogen peroxide (R12356, EC 1.3.3.6). Catalysed by acyl-CoA oxidase: BW730_00355.
  Propanoyl-CoA <=> Propionyladenylate. Propionyladenylate + CoA <=> AMP + Propanoyl-CoA (R00926, EC 6.2.1.1). Catalysed by acetyl-CoA synthetase: BW730_09555.
  Propionyladenylate <=> Propanoate. ATP + Propanoate <=> Diphosphate + Propionyladenylate (R01354, EC 6.2.1.1). Catalysed by acetyl-CoA synthetase: BW730_09555.
  Propanoyl phosphate <=> Propanoyl-CoA. Propanoyl-CoA + Orthophosphate <=> Propanoyl phosphate + CoA (R00921, EC 2.3.1.8). Catalysed by phosphate acetyltransferase: BW730_08035, BW730_15335.
  2-Oxobutanoate <=> Propanoyl-CoA. 2-Oxobutanoate + CoA <=> Propanoyl-CoA + Formate (R06987, EC 2.3.1.54). Catalysed by formate C-acetyltransferase: BW730_09000.
  Thiamin diphosphate + 2-Oxobutanoate => 2-(alpha-Hydroxypropyl)thiamine diphosphate. 2-Oxobutanoate + Thiamin diphosphate <=> 2-(alpha-Hydroxypropyl)thiamine diphosphate + CO2 (R10996, EC 1.2.4.4). Catalysed by 2-oxoisovalerate dehydrogenase E1 component subunit alpha: BW730_15870; 2-oxoisovalerate dehydrogenase E1 component subunit beta: BW730_15875; 2-oxoisovalerate dehydrogenase E1 component: BW730_12035.
  2-(alpha-Hydroxypropyl)thiamine diphosphate + Enzyme N6-(lipoyl)lysine <=> Enzyme N6-(S-propyldihydrolipoyl)lysine + Thiamin diphosphate (R10997, EC 1.2.4.4). Catalysed by 2-oxoisovalerate dehydrogenase E1 component subunit alpha: BW730_15870; 2-oxoisovalerate dehydrogenase E1 component subunit beta: BW730_15875; 2-oxoisovalerate dehydrogenase E1 component: BW730_12035.
  Enzyme N6-(S-propyldihydrolipoyl)lysine => Enzyme N6-(dihydrolipoyl)lysine + Propanoyl-CoA. Propanoyl-CoA + Enzyme N6-(dihydrolipoyl)lysine <=> CoA + Enzyme N6-(S-propyldihydrolipoyl)lysine (R10998, EC 2.3.1.168). Catalysed by 2-oxoisovalerate dehydrogenase E2 component (dihydrolipoyl transacylase): BW730_15880.
  Enzyme N6-(dihydrolipoyl)lysine => Enzyme N6-(lipoyl)lysine. Enzyme N6-(dihydrolipoyl)lysine + NAD+ <=> Enzyme N6-(lipoyl)lysine + NADH + H+ (R07618, EC 1.8.1.4). Catalysed by dihydrolipoyl dehydrogenase: BW730_05425, BW730_08370, BW730_12040.
  Propanoate <=> Propanoyl phosphate. ATP + Propanoate <=> ADP + Propanoyl phosphate (R01353, EC 2.7.2.1). Catalysed by acetate kinase: BW730_15330.
  Propenoyl-CoA => Propanoyl-CoA. Propanoyl-CoA + NADP+ <=> Propenoyl-CoA + NADPH + H+ (R00919, EC 1.3.1.-). Catalysed by acrylyl-CoA reductase (NADPH): BW730_08515.
  Acetyl-CoA => Malonyl-CoA. ATP + Acetyl-CoA + HCO3- <=> ADP + Orthophosphate + Malonyl-CoA (R00742, EC 6.4.1.2). Catalysed by acetyl-CoA/propionyl-CoA/long-chain acyl-CoA carboxylase, biotin carboxylase, biotin carboxyl carrier protein: BW730_09505.
  Malonyl-CoA <=> Acetyl-CoA. Malonyl-CoA + Pyruvate <=> Acetyl-CoA + Oxaloacetate (R00353, EC 2.1.3.1). Catalysed by methylmalonyl-CoA carboxyltransferase 5S subunit: BW730_11935; methylmalonyl-CoA carboxyltransferase 12S subunit: BW730_11925, BW730_11930; methylmalonyl-CoA carboxyltransferase 1.3S subunit: BW730_11920.
  (S)-Methylmalonyl-CoA <=> Propanoyl-CoA. (S)-Methylmalonyl-CoA + Pyruvate <=> Propanoyl-CoA + Oxaloacetate (R00930, EC 2.1.3.1). Catalysed by methylmalonyl-CoA carboxyltransferase 5S subunit: BW730_11935.
  Succinate <=> Succinyl-CoA. ATP + Succinate + CoA <=> ADP + Orthophosphate + Succinyl-CoA (R00405, EC 6.2.1.5). Catalysed by succinyl-CoA synthetase alpha subunit: BW730_09825; succinyl-CoA synthetase beta subunit: BW730_09830.
  2-Hydroxybutanoic acid <=> 2-Oxobutanoate. 2-Hydroxybutanoic acid + NAD+ <=> 2-Oxobutanoate + NADH + H+ (R01000, EC 1.1.1.27). Catalysed by L-lactate dehydrogenase: BW730_16700.
  Glycerone phosphate => Methylglyoxal. Glycerone phosphate <=> Methylglyoxal + Orthophosphate (R01016, EC 4.2.3.3). Catalysed by methylglyoxal synthase: BW730_17370.

The pathway described above: Propanoate metabolism - Tessaracoccus aquimaris
KEGG pathway tes00640
Class: Metabolism > Carbohydrate metabolism
